Pathway: Atrazine degradation - Stutzerimonas kunmingensis
KEGG pathway pkg00791
Organism: Stutzerimonas kunmingensis (Prokaryotes > Bacteria > other Gammaproteobacteria > Stutzerimonas)
Genes are placed on KEGG's reference pathway by orthology. The organism may not use every step.
Class: Metabolism > Xenobiotics biodegradation and metabolism

Reactions:
  Urea => CO2. Urea + H2O <=> CO2 + 2 Ammonia (R00131, EC 3.5.1.5). Catalysed by urease subunit alpha: ureC (LW136_02700), ureC (LW136_17750); urease subunit beta: LW136_02705; urease subunit gamma: ureA (LW136_02715); urease subunit gamma/beta: LW136_17755.
  Urea => Urea-1-carboxylate. ATP + Urea + HCO3- <=> ADP + Orthophosphate + Urea-1-carboxylate (R00774, EC 6.3.4.6). Catalysed by urea/guanidine carboxylase: uca (LW136_11250).
  Urea-1-carboxylate => CO2. Urea-1-carboxylate + H2O <=> 2 CO2 + 2 Ammonia (R00005, EC 3.5.1.54). Catalysed by allophanate hydrolase: atzF (LW136_11245).
  Urea => HCO3-. Urea + 2 H2O <=> HCO3- + 2 Ammonia (R13420, EC 3.5.1.5). Catalysed by urease subunit alpha: ureC; urease subunit beta: LW136_02705; urease subunit gamma: ureA; urease subunit gamma/beta: LW136_17755.
  Biuret => Urea-1-carboxylate. Biuret + H2O <=> Urea-1-carboxylate + Ammonia (R05563, EC 3.5.1.84). Catalysed by biuret amidohydrolase: LW136_11200.
  ATP + Guanidine + HCO3- <=> ADP + Orthophosphate + Carboxyguanidine (R13626, EC 6.3.4.26). Catalysed by urea/guanidine carboxylase: uca.
  Carboxyguanidine + H2O <=> Urea-1-carboxylate + Ammonia (R13628, EC 3.5.1.140). Catalysed by carboxyguanidine deiminase: LW136_11260; carboxyguanidine deiminase: LW136_11255.
